AGORA2 Culturomica massiliensis DSM 103121: Fatty acid oxidation
Organism: Culturomica massiliensis DSM 103121
3 reactions and 3 genes.

reaction | equation | compartment | EC | gene rule | PMID
ACCOAC: Acetyl Coenzyme A Carboxylase | Acetyl-CoA + ATP + Bicarbonate => ADP + H+ + Malonyl-CoA + phosphate | cytosol | 6.4.1.2 | BN8908_RS08560 or BN8908_RS08560 | -
MCOATA: Malonyl Coenzyme A-Acp Transacylase | acyl carrier protein + Malonyl-CoA <=> CoA + Malonyl-[acyl-carrier protein] | cytosol | 2.3.1.85 | BN8908_RS11495 or BN8908_RS16180 | -
ACOATA: Acetyl Coenzyme A Acp Transacylase | acyl carrier protein + Acetyl-CoA <=> Acetyl-ACP + CoA | cytosol | 2.3.1.38 | BN8908_RS16180 | -